Organism: Brassica napus
Source: MapMan bin assignment (PLAZA 5.0)

Subunit TOP6A (2):
C09p73830, A10p32900

Subunit TOP6B (2):
A05p28000, C05p43300

MapMan bin: Cell cycle organisation > DNA replication > endoreduplication > somatic DNA topoisomerase VI complex
Identifier: 13.2.6.1
Parent bin: Cell cycle organisation > DNA replication > endoreduplication
Child terms with annotated genes: Cell cycle organisation > DNA replication > endoreduplication > somatic DNA topoisomerase VI complex > subunit TOP6A (2); Cell cycle organisation > DNA replication > endoreduplication > somatic DNA topoisomerase VI complex > subunit TOP6B (2)
